Selenocysteinyl-tRNA(Sec) biosynthesis in Roseospira marina

Class: Aminoacyl-tRNA biosynthesis. Proteins placed by automatic annotation (unreviewed entries).

Sub-pathway: L-seryl-tRNA(Sec) from L-serine and tRNA(Sec)
Step 1 of 1: serine--tRNA ligase (EC 6.1.1.11). Genes: serS (F1188_02930, A0A5M6IF24)
  tRNA(Ser) + L-serine + ATP = L-seryl-tRNA(Ser) + AMP + diphosphate + H(+) [RHEA:12292]
  tRNA(Sec) + L-serine + ATP = L-seryl-tRNA(Sec) + AMP + diphosphate + H(+) [RHEA:42580]
